A KEGG organism pathway
Organism: Gemmatimonas phototrophica (Prokaryotes > Bacteria > Gemmatimonadota > Gemmatimonas)
The steps and any description are KEGG's general ones. This genome's genes are matched to them by orthology.
Only part of this genome's gene assignments is listed here.

## Reactions
3-Oxoadipyl-CoA => Succinyl-CoA + Acetyl-CoA. Succinyl-CoA + Acetyl-CoA <=> CoA + 3-Oxoadipyl-CoA (R00829, EC 2.3.1.16, 2.3.1.174). Catalysed by acetyl-CoA acyltransferase: GEMMAAP_14440, GEMMAAP_15000; 3-oxoadipyl-CoA thiolase: GEMMAAP_05965.
2-Carboxy-2,5-dihydro-5-oxofuran-2-acetate <=> 2-Oxo-2,3-dihydrofuran-5-acetate. 2-Carboxy-2,5-dihydro-5-oxofuran-2-acetate <=> 2-Oxo-2,3-dihydrofuran-5-acetate + CO2 (R03470, EC 4.1.1.44). Catalysed by 4-carboxymuconolactone decarboxylase: GEMMAAP_09880.
3-Hydroxypimeloyl-CoA => 3-Oxopimeloyl-CoA. 3-Hydroxypimeloyl-CoA + NAD+ <=> 3-Oxopimeloyl-CoA + NADH + H+ (R05305, EC 1.1.1.35). Catalysed by 3-hydroxyacyl-CoA dehydrogenase / enoyl-CoA hydratase / 3-hydroxybutyryl-CoA epimerase: fadJ (GEMMAAP_14995); 3-hydroxyacyl-CoA dehydrogenase: GEMMAAP_14435.
3-Oxopimeloyl-CoA => Glutaryl-CoA. 3-Oxopimeloyl-CoA + CoA <=> Glutaryl-CoA + Acetyl-CoA (R05586, EC 2.3.1.16). Catalysed by acetyl-CoA acyltransferase: GEMMAAP_14440, GEMMAAP_15000.
Glutaryl-CoA => Crotonoyl-CoA. Glutaryl-CoA + Electron-transferring flavoprotein <=> Crotonoyl-CoA + Reduced electron-transferring flavoprotein + CO2 (R02488, EC 1.3.8.6). Catalysed by glutaryl-CoA dehydrogenase: GEMMAAP_12480.
Crotonoyl-CoA => (S)-3-Hydroxybutanoyl-CoA. (S)-3-Hydroxybutanoyl-CoA <=> Crotonoyl-CoA + H2O (R03026, EC 4.2.1.17). Catalysed by 3-hydroxyacyl-CoA dehydrogenase / enoyl-CoA hydratase / 3-hydroxybutyryl-CoA epimerase: fadJ.
Acetoacetyl-CoA => Acetyl-CoA. 2 Acetyl-CoA <=> CoA + Acetoacetyl-CoA (R00238, EC 2.3.1.16, 2.3.1.9). Catalysed by acetyl-CoA C-acetyltransferase: GEMMAAP_07290; acetyl-CoA acyltransferase: GEMMAAP_14440, GEMMAAP_15000.

Name of this pathway: Benzoate degradation - Gemmatimonas phototrophica
KEGG pathway gph00362
Class: Metabolism > Xenobiotics biodegradation and metabolism
